One subsystem of Gut microbiome atlas model msp_0442, a genome-scale metabolic model of unclassified Flavonifractor (metagenomic species pangenome msp_0442): 9 reactions.
The model file names no subsystems; reactions are grouped by the subsystem or pathway that their identifiers have in BiGG, VMH, KEGG or MetaCyc, so a group may be only a fragment of its pathway.

- 4-Carboxy-4-hydroxy-2-oxoadipate -> Pyruvate + Oxaloacetate in the cytosol. 4-Hydroxy-4-carboxymethyl-2-oxoglutarate pyruvate-lyase (EC 4.1.3.17), no gene assigned.
- 2 Pyruvate -> Parapyruvate in the cytosol. 4-Hydroxy-4-methyl-2-oxoglutarate pyruvate-lyase (EC 4.1.3.17), no gene assigned.
- H+ + 2,3-Dihydroxybenzoate -> CO2 + Catechol in the cytosol. 2,3-Dihydroxybenzoate carboxy-lyase (EC 4.1.1.46), no gene assigned.
- NADPH + H+ + Acetoacetyl-CoA -> NADP + (S)-3-Hydroxybutyryl-CoA in the cytosol. (S)-3-Hydroxybutanoyl-CoA:NADP+ oxidoreductase (EC 1.1.1.157), no gene assigned.
- 4-Carboxymuconolactone <-> H+ + 3-Carboxy-cis,cis-muconate in the cytosol. 2-Carboxy-2,5-dihydro-5-oxofuran-2-acetate lyase (decyclizing) (EC 5.5.1.2), no gene assigned.
- H+ + 4-Carboxymuconolactone <-> CO2 + 3-oxoadipate-enol-lactone in the cytosol. 4-Carboxymuconolactone carboxy-lyase (EC 4.1.1.44), no gene assigned.
- H2O + 3-oxoadipate-enol-lactone -> H+ + 3-Oxoadipate in the cytosol. 4-Carboxymethylbut-3-en-4-olide enol-lactonohydrolase (EC 3.1.1.24), no gene assigned.
- NADH + H+ + 3-Ketopimelyl-CoA -> NAD + 3-Hydroxypimelyl-CoA in the cytosol. 3-hydroxypimeloyl-CoA:NAD+ oxidoreductase (EC 1.1.1.259), no gene assigned.
- CoA + 3-Ketopimelyl-CoA -> Acetyl-CoA + Glutaryl-CoA in the cytosol. dicarboxylate 3oxoacyl-coa thiolase (c7:0) (EC 2.3.1.-), no gene assigned.

Subsystem: Benzoate degradation